Cdc123
Organism: Rattus norvegicus (translated from human by orthology)
Identifier: Q62834
Protein name: Translation initiation factor eIF2 assembly protein

Regulation collected from pathway and interaction resources:
1. A0A0G2JSI8 regulates transcription of Cdc123 [HTRIdb; PMID 20610535]
2. Foxp3 regulates transcription of Cdc123 [HTRIdb; PMID 20554955]
3. Binding partners, no direction known: Eif2s3 [HINT, IntAct; PMID 33961781, 35271311, 37507029]